Organism: Rattus norvegicus (translated from human by orthology)

Regulation collected from pathway and interaction resources:
1. Dag1 acts on [this gene product] [Baccin2019; PMID 1741056]
2. Signalling regulators without a cited paper, each activates [this gene product]: Casp3, Casp7, Egf, Egfr, Prkca [Wang]
3. A0A0G2JSI8 regulates transcription of [this gene product] [HTRIdb; PMID 20610535]
4. A6ILF7 represses transcription of [this gene product] [ReMap, SIGNOR, TRRUST, DoRothEA confidence A; PMID 15983365]
5. Jun (Transcription factor Jun) induces transcription of [this gene product] [NTNU.Curated; PMID 8645318]
6. Nr3c1 induces transcription of [this gene product] [ExTRI, NTNU.Curated; PMID 8869109]
7. Ssb induces transcription of [this gene product] [TRRUST; PMID 21896617]
8. Ssbl1 induces transcription of [this gene product] [TRRUST; PMID 21896617]
9. Transcription factors without a cited paper, each regulates transcription of [this gene product]: Tfap2a [ReMap, RegNetwork, TRED, DoRothEA confidence B]
10. Binding partners, no direction known: A6HUY7 [HPRD, SPIKE; PMID 16713569]; A6JKB7 [HPRD, SPIKE; PMID 10407855, 16713569]; A6KIE5 [ACSN, Wang; PMID 10809728]; A6KMB1 [HINT, NetPath, Wang; PMID 28879238, 34188035, 11733063]; Cacna1a [InnateDB, Lit-BM-17; PMID 21078624]; Lama1 [Cui2007, NetPath, Wang; PMID 7721947]; Lama2 [NetPath, Wang; PMID 7721947]; [this gene product] [HINT, NetPath; PMID 28879238, 11733063, 7721947]; Lamc1 [ACSN, Cui2007, HINT, Lit-BM-17, NetPath, Wang; PMID 10809728, 17517882, 28879238, 34188035, 36658135, 11733063, 7721947]; Tgfb1 [SPIKE; PMID 20936779]

Target: Lamb1
Identifier: A0A8I5ZQ25